Pinene, camphor and geraniol degradation - Rosistilla ulvae
KEGG pathway ruv00907
Organism: Rosistilla ulvae (Prokaryotes > Bacteria > Planctomycetota > Rosistilla)
The steps and any description are KEGG's general ones. This genome's genes are matched to them by orthology.
Class: Metabolism > Metabolism of terpenoids and polyketides

## Reactions
* Geraniol => Geranial. Geraniol + NADP+ <=> Geranial + NADPH + H+ (R03581, EC 1.1.1.183). Catalysed by alcohol/geraniol dehydrogenase (NADP+): ahr (EC9_54490).
* (2E)-5-Methylhexa-2,4-dienoyl-CoA => 3-Hydroxy-5-methylhex-4-enoyl-CoA. (2E)-5-Methylhexa-2,4-dienoyl-CoA + H2O <=> 3-Hydroxy-5-methylhex-4-enoyl-CoA (R08093, EC 4.2.1.17). Catalysed by 3-hydroxyacyl-CoA dehydrogenase / enoyl-CoA hydratase / 3-hydroxybutyryl-CoA epimerase: fadJ (EC9_38470).
* 3-Hydroxy-5-methylhex-4-enoyl-CoA => 5-Methyl-3-oxo-4-hexenoyl-CoA. 3-Hydroxy-5-methylhex-4-enoyl-CoA + NAD+ <=> 5-Methyl-3-oxo-4-hexenoyl-CoA + NADH + H+ (R08094, EC 1.1.1.35). Catalysed by 3-hydroxyacyl-CoA dehydrogenase / enoyl-CoA hydratase / 3-hydroxybutyryl-CoA epimerase: fadJ.
* cis-2-Methyl-5-isopropylhexa-2,5-dienoyl-CoA => 3-Hydroxy-2,6-dimethyl-5-methylene-heptanoyl-CoA. cis-2-Methyl-5-isopropylhexa-2,5-dienoyl-CoA + H2O <=> 3-Hydroxy-2,6-dimethyl-5-methylene-heptanoyl-CoA (R06411, EC 4.2.1.17). Catalysed by 3-hydroxyacyl-CoA dehydrogenase / enoyl-CoA hydratase / 3-hydroxybutyryl-CoA epimerase: fadJ.
* trans-2-Methyl-5-isopropylhexa-2,5-dienoyl-CoA => 3-Hydroxy-2,6-dimethyl-5-methylene-heptanoyl-CoA. trans-2-Methyl-5-isopropylhexa-2,5-dienoyl-CoA + H2O <=> 3-Hydroxy-2,6-dimethyl-5-methylene-heptanoyl-CoA (R06412, EC 4.2.1.17). Catalysed by 3-hydroxyacyl-CoA dehydrogenase / enoyl-CoA hydratase / 3-hydroxybutyryl-CoA epimerase: fadJ.
* Nerol => cis-Citral. Nerol + NADP+ <=> cis-Citral + NADPH + H+ (R08083, EC 1.1.1.183). Catalysed by alcohol/geraniol dehydrogenase (NADP+): ahr.
